Ascorbate and aldarate metabolism - Sorghum bicolor (sorghum)
KEGG pathway sbi00053
Organism: Sorghum bicolor (sorghum) (Eukaryotes > Plants > Monocots > Grass family)
Projected from a reference pathway through KEGG orthologs, so not all of it need apply to this organism.
Class: Metabolism > Carbohydrate metabolism

## Ascorbate biosynthesis, plants, fructose-6P => ascorbate (module M00114, complete in this genome)
Step 1: D-Fructose 6-phosphate => D-Mannose 6-phosphate. D-Mannose 6-phosphate <=> D-Fructose 6-phosphate (R00772, EC 5.3.1.8). Catalysed by mannose-6-phosphate isomerase: 110433293, 8074345, 8084585.
Step 2: D-Mannose 6-phosphate <=> D-Mannose 1-phosphate (R01818, EC 5.4.2.8). Catalysed by phosphomannomutase: 110436561, 8085888.
Step 3: D-Mannose 1-phosphate => GDP-mannose. GTP + D-Mannose 1-phosphate <=> Diphosphate + GDP-mannose (R00885, EC 2.7.7.13). Catalysed by mannose-1-phosphate guanylyltransferase: 110431595, 8054219, 8060090.
Step 4: GDP-mannose <=> GDP-L-galactose (R00889, EC 5.1.3.18). Catalysed by GDP-D-mannose 3', 5'-epimerase: 110435745, 8059467.
Step 5: GDP-L-galactose => beta-L-Galactose 1-phosphate. GDP-L-galactose + D-Mannose 1-phosphate <=> beta-L-Galactose 1-phosphate + GDP-mannose (R07678, EC 2.7.7.69). Catalysed by GDP-L-galactose phosphorylase: 110429682, 110433417, 8084736.
Step 6: beta-L-Galactose 1-phosphate => L-Galactose. beta-L-Galactose 1-phosphate + H2O <=> L-Galactose + Orthophosphate (R07674, EC 3.1.3.93). Catalysed by inositol-phosphate phosphatase / L-galactose 1-phosphate phosphatase: 8063002; inositol-phosphate phosphatase / L-galactose 1-phosphate phosphatase / histidinol-phosphatase: 8085818.
Step 7: L-Galactose => L-Galactono-1,4-lactone. L-Galactose + NAD+ <=> L-Galactono-1,4-lactone + NADH + H+ (R07675, EC 1.1.1.316). Catalysed by L-galactose dehydrogenase: 8063259.
Step 8: L-Galactono-1,4-lactone => Ascorbate. L-Galactono-1,4-lactone + 2 Ferricytochrome c <=> Ascorbate + 2 Ferrocytochrome c + 2 H+ (R00640, EC 1.3.2.3). Catalysed by L-galactono-1,4-lactone dehydrogenase: 110435654.

## UDP-GlcA biosynthesis, myo-inositol => GlcA => UDP-GlcA (module M00994, complete in this genome)
Step 1: myo-Inositol => D-Glucuronate. myo-Inositol + Oxygen <=> D-Glucuronate + H2O (R01184, EC 1.13.99.1). Catalysed by inositol oxygenase: 110431002.
Step 2: D-Glucuronate <=> D-Glucuronate 1-phosphate. ATP + D-Glucuronate <=> ADP + D-Glucuronate 1-phosphate (R01476, EC 2.7.1.43). Catalysed by glucuronokinase: 8072893.
Step 3: D-Glucuronate 1-phosphate => UDP-glucuronate. UTP + D-Glucuronate 1-phosphate <=> Diphosphate + UDP-glucuronate (R01381, EC 2.7.7.64). Catalysed by UDP-sugar pyrophosphorylase: 8065566.

## UDP-GlcA/GalA biosynthesis, UDP-Glc => UDP-GlcA => UDP-GalA (module M00999, complete in this genome)
Step 1: UDP-glucose => UDP-glucuronate. UDP-glucose + H2O + 2 NAD+ <=> UDP-glucuronate + 2 NADH + 2 H+ (R00286, EC 1.1.1.22). Catalysed by UDPglucose 6-dehydrogenase: 110436990, 8054209, 8064517, 8081608.
Step 2: UDP-glucuronate <=> UDP-D-galacturonate (R01385, EC 5.1.3.6). Catalysed by UDP-glucuronate 4-epimerase: 8054338, 8058966, 8060967, 8077283, 8082728.

## Further reactions
D-Glucuronate <=> L-Gulonate. L-Gulonate + NADP+ <=> D-Glucuronate + NADPH + H+ (R01481, EC 1.1.1.2). Catalysed by alcohol dehydrogenase (NADP+): 110430313, 8058902, 8060092, 8060093, 8061758, 8061760, 8061761.
L-Gulono-1,4-lactone => L-xylo-Hexulonolactone. L-Gulono-1,4-lactone + Oxygen <=> L-xylo-Hexulonolactone + Hydrogen peroxide (R03184, EC 1.1.3.8). Catalysed by L-gulonolactone oxidase: 8065667, 8068565, 8069704, 8081626.
D-Glucuronolactone <=> D-Glucarate. D-Glucuronolactone + NAD+ + 2 H2O <=> D-Glucarate + NADH + H+ (R02957, EC 1.2.1.3). Catalysed by aldehyde dehydrogenase (NAD+): 110430835, 110434959, 8078880, 8079744, 8079901, 8083334; aldehyde dehydrogenase family 7 member A1: 8080995.
2,5-Dioxopentanoate <=> 2-Oxoglutarate. 2,5-Dioxopentanoate + NADP+ + H2O <=> 2-Oxoglutarate + NADPH + H+ (R00264, EC 1.2.1.3). Catalysed by aldehyde dehydrogenase (NAD+): 110430835, 110434959, 8078880, 8079744, 8079901, 8083334.
Ascorbate => Dehydroascorbate. Oxygen + 2 Ascorbate <=> 2 Dehydroascorbate + 2 H2O (R00068, EC 1.10.3.3). Catalysed by L-ascorbate oxidase: 8055293, 8064152, 8076742, 8076887.
Dehydroascorbate <=> Ascorbate. Dehydroascorbate + 2 Glutathione <=> Glutathione disulfide + Ascorbate (R01108, EC 1.8.5.1). Catalysed by glutathione dehydrogenase/transferase: 110431218, 8067348, 8067349.
Monodehydroascorbate => Ascorbate. NAD+ + 2 Ascorbate <=> NADH + 2 Monodehydroascorbate + H+ (R00095, EC 1.6.5.4). Catalysed by monodehydroascorbate reductase (NADH): 110432213, 110436954, 8057994, 8073853.
Ascorbate => Dehydroascorbate. Ascorbate + 2 Ferricytochrome c <=> Dehydroascorbate + 2 Ferrocytochrome c + 2 H+ (R07679, EC 1.3.2.3). Catalysed by L-galactono-1,4-lactone dehydrogenase: 110435654.
Ascorbate => Monodehydroascorbate. 2 Ascorbate + Hydrogen peroxide <=> 2 Monodehydroascorbate + 2 H2O (R09540, EC 1.11.1.11). Catalysed by L-ascorbate peroxidase: 8058035, 8064261, 8067730, 8076303, 8077530, 8080310, 8081349, 8081447.
GDP-mannose <=> GDP-L-gulose (R07672, EC 5.1.3.18). Catalysed by GDP-D-mannose 3', 5'-epimerase: 110435745, 8059467.
GDP-L-gulose <=> GDP-L-galactose (R07673, EC 5.1.3.-). Catalysed by GDP-D-mannose 3', 5'-epimerase: 110435745, 8059467.

## Modules complete in this genome
Ascorbate biosynthesis, plants, fructose-6P => ascorbate (M00114)
UDP-GlcA/GalA biosynthesis, UDP-Glc => UDP-GlcA => UDP-GalA (M00999)
UDP-GlcA biosynthesis, myo-inositol => GlcA => UDP-GlcA (M00994)
